L-arabinose degradation via L-ribulose in Escherichia coli O127:H6 str. E2348/69

Class: Carbohydrate degradation. Proteins placed by automatic annotation (unreviewed entries).

Sub-pathway: D-xylulose 5-phosphate from L-arabinose (bacterial route)
Step 3 of 3: L-ribulose-5-phosphate 4-epimerase (EC 5.1.3.4). Genes: araD (E2348C_0062, B7UIA7)
  L-ribulose 5-phosphate = D-xylulose 5-phosphate [RHEA:22368]
